Pathway: Protein export - Thalassospira indica
KEGG pathway tii03060
Organism: Thalassospira indica (Prokaryotes > Bacteria > Alphaproteobacteria > Thalassospira)
Projected from a reference pathway through KEGG orthologs, so not all of it need apply to this organism.
Only part of this genome's gene assignments is listed here.
Class: Genetic Information Processing > Folding, sorting and degradation

The protein export is the active transport of proteins from the cytoplasm to the exterior of the cell, or to the periplasmic compartment in Gram-negative bacteria. The sec dependent pathway is the general protein export system that transports newly synthesized proteins into or across the cell membrane. The translocation channel is formed from a conserved trimeric membrane protein complex, called the Sec61/SecY complex. The twin-arginine translocation (Tat) pathway is another protein transport system that transports folded proteins in bacteria, archaea, and chloroplasts. Many Tat systems comprise three functionally different membrane proteins, TatA, TatB, and TatC, but TatA and TatE seem to have overlapping functions, with TatA having by far the more important role.

## Genes
* secA (DY252_03765): preprotein translocase subunit SecA [K03070; EC 7.4.2.8]
* secB (DY252_01500): preprotein translocase subunit SecB [K03071]
* secE (DY252_08905): preprotein translocase subunit SecE [K03073]
* secG (DY252_13220): preprotein translocase subunit SecG [K03075]
* secY (DY252_09070): preprotein translocase subunit SecY [K03076]
* lepB (DY252_13070): signal peptidase I [K03100; EC 3.4.21.89]
* lspA (DY252_00325): signal peptidase II [K03101; EC 3.4.23.36]
* lspA (DY252_04840): signal peptidase II [K03101; EC 3.4.23.36]
* DY252_15450: signal peptidase II [K03101; EC 3.4.23.36]
* DY252_15515: signal peptidase II [K03101; EC 3.4.23.36]
* DY252_19945: signal recognition particle protein [K03106; EC 3.6.5.4]
* ftsY (DY252_18390): fused signal recognition particle receptor [K03110]
* tatA (DY252_12155): sec-independent protein translocase protein TatA [K03116]
* tatB (DY252_12160): sec-independent protein translocase protein TatB [K03117]
* tatC (DY252_12165): sec-independent protein translocase protein TatC [K03118]
* yajC (DY252_12195): preprotein translocase subunit YajC [K03210]
* yidC (DY252_18415): YidC/Oxa1 family membrane protein insertase [K03217]
